Toluene degradation - Microbacterium oleivorans
KEGG pathway moo00623
Organism: Microbacterium oleivorans (Prokaryotes > Bacteria > Actinomycetota > Microbacterium)
Genes are placed on KEGG's reference pathway by orthology. The organism may not use every step.
Class: Metabolism > Xenobiotics biodegradation and metabolism

## Reactions
- Benzyl alcohol => Benzaldehyde. Benzyl alcohol + NAD+ <=> Benzaldehyde + NADH + H+ (R01763, EC 1.1.1.90). Catalysed by aryl-alcohol dehydrogenase: xylB_1 (BWL13_00306).
- 3-Cresol => 2,3-Dihydroxytoluene. 3-Cresol + Oxygen + NADPH + H+ <=> 2,3-Dihydroxytoluene + NADP+ + H2O (R03566, EC 1.14.13.7). Catalysed by phenol 2-monooxygenase (NADPH): mobA_3 (BWL13_02299), mobA_2 (BWL13_01222).
